Organism: Daucus carota
Source: MapMan bin assignment (PLAZA 5.0)

Genes assigned to this bin (1):
- DCAR_009179

MapMan bin: Cell cycle organisation > mitosis and meiosis > sister chromatid separation > cohesin establishment > N-acetyltransferase cohesin cofactor (CTF7)
Identifier: 13.3.4.3.3
Parent bin: Cell cycle organisation > mitosis and meiosis > sister chromatid separation > cohesin establishment
